Blattabacterium sp. (Nauphoeta cinerea)

Carbohydrate-active enzymes of this genome, by CAZy family (locus or protein name [GenBank protein]).
Taxonomy ID: 1316444
Lineage: cellular organisms; Bacteria; Pseudomonadati; FCB group; Bacteroidota/Chlorobiota group; Bacteroidota; Flavobacteriia; Flavobacteriales; Blattabacteriaceae; Blattabacterium; unclassified Blattabacterium
Glycoside Hydrolases (GH) in 2 proteins; GlycosylTransferases (GT) in 5 proteins; Carbohydrate Esterases (CE) in 1 proteins

GH23
  K645_2846 [AGW86348.1]
GH73
  K645_1956 [AGW86170.1]
GT5
  K645_1361 (fragment) [AGW86051.1]
GT28
  K645_1796 (fragment) [AGW86138.1]
GT51
  K645_1341 [AGW86047.1]
GT119
  K645_66 [AGW85792.1]
  K645_1801 [AGW86139.1]
CE11
  K645_211 [AGW85821.1]